Pathway: Pyruvate metabolism - Solanum pennellii
KEGG pathway spen00620
Organism: Solanum pennellii (Eukaryotes > Plants > Eudicots > Nightshade family)
Derived from the reference map by orthology, which does not show that the pathway is active here.
Class: Metabolism > Carbohydrate metabolism

C4-dicarboxylic acid cycle, NADP - malic enzyme type (module M00172, complete in this genome):
Step 1: Phosphoenolpyruvate => Oxaloacetate. Orthophosphate + Oxaloacetate <=> H2O + Phosphoenolpyruvate + CO2 (R00345, EC 4.1.1.31). Catalysed by phosphoenolpyruvate carboxylase: 107002302, 107007110, 107018204, 107024206, 107025804.
Step 2: Oxaloacetate <=> (S)-Malate. (S)-Malate + NADP+ <=> Oxaloacetate + NADPH + H+ (R00343, EC 1.1.1.82). Catalysed by malate dehydrogenase (NADP+): 107004667, 107015062.
Step 3: (S)-Malate <=> Pyruvate + CO2. (S)-Malate + NADP+ <=> Pyruvate + CO2 + NADPH + H+ (R00216, EC 1.1.1.40). Catalysed by malate dehydrogenase (oxaloacetate-decarboxylating)(NADP+): 107006688, 107007160, 107012898, 107020297, 107028744.
Step 4: Pyruvate <=> Phosphoenolpyruvate. ATP + Pyruvate + Orthophosphate <=> AMP + Phosphoenolpyruvate + Diphosphate (R00206, EC 2.7.9.1). Catalysed by pyruvate, orthophosphate dikinase: 107005486.

Pyruvate oxidation, pyruvate => acetyl-CoA (module M00307, complete in this genome):
Step 1: Pyruvate + Thiamin diphosphate => 2-(alpha-Hydroxyethyl)thiamine diphosphate. Pyruvate + Thiamin diphosphate <=> 2-(alpha-Hydroxyethyl)thiamine diphosphate + CO2 (R00014, EC 1.2.4.1). Catalysed by pyruvate dehydrogenase E1 component subunit alpha: 107007273, 107007280, 107018164, 107020505; pyruvate dehydrogenase E1 component subunit beta: 107014376, 107018007, 107018805, 107023500, 107028544.
Step 2: 2-(alpha-Hydroxyethyl)thiamine diphosphate + Enzyme N6-(lipoyl)lysine <=> [Dihydrolipoyllysine-residue acetyltransferase] S-acetyldihydrolipoyllysine + Thiamin diphosphate (R03270, EC 1.2.4.1). Catalysed by pyruvate dehydrogenase E1 component subunit alpha: 107007273, 107007280, 107018164, 107020505; pyruvate dehydrogenase E1 component subunit beta: 107014376, 107018007, 107018805, 107023500, 107028544.
Step 3: [Dihydrolipoyllysine-residue acetyltransferase] S-acetyldihydrolipoyllysine <=> Acetyl-CoA + Enzyme N6-(dihydrolipoyl)lysine. Acetyl-CoA + Enzyme N6-(dihydrolipoyl)lysine <=> CoA + [Dihydrolipoyllysine-residue acetyltransferase] S-acetyldihydrolipoyllysine (R02569, EC 2.3.1.12). Catalysed by pyruvate dehydrogenase E2 component (dihydrolipoyllysine-residue acetyltransferase): 107004652, 107004750, 107020534, 107026245.
- Alternative to steps 1-3: Pyruvate => Acetyl-CoA. Pyruvate + CoA + NAD+ <=> Acetyl-CoA + CO2 + NADH + H+ (R00209, EC 1.2.1.104). Catalysed by pyruvate dehydrogenase E1 component subunit alpha: 107007273, 107007280, 107018164, 107020505; pyruvate dehydrogenase E1 component subunit beta: 107014376, 107018007, 107018805, 107023500, 107028544; dihydrolipoyl dehydrogenase: 107002080, 107007335, 107020311, 107020411; pyruvate dehydrogenase E2 component (dihydrolipoyllysine-residue acetyltransferase): 107004652, 107004750, 107020534, 107026245.
Step 4: Enzyme N6-(dihydrolipoyl)lysine <=> Enzyme N6-(lipoyl)lysine. Enzyme N6-(dihydrolipoyl)lysine + NAD+ <=> Enzyme N6-(lipoyl)lysine + NADH + H+ (R07618, EC 1.8.1.4). Catalysed by dihydrolipoyl dehydrogenase: 107002080, 107007335, 107020311, 107020411.

Further reactions:
- Oxaloacetate <=> (S)-Malate. (S)-Malate + NAD+ <=> Oxaloacetate + NADH + H+ (R00342, EC 1.1.1.37). Catalysed by malate dehydrogenase: 107015478, 107031106; malate dehydrogenase: 107001458, 107005541, 107012039, 107014182, 107025677, 107031532.
- Phosphoenolpyruvate => Pyruvate. ATP + Pyruvate <=> ADP + Phosphoenolpyruvate (R00200, EC 2.7.1.40). Catalysed by pyruvate kinase: 107002489, 107004573, 107008234, 107008384, 107014535, 107017677, 107023138, 107026752, 107029266, 107031147.
- Acetyl phosphate => Acetate. Acetyl phosphate + H2O <=> Acetate + Orthophosphate (R00317, EC 3.6.1.7). Catalysed by acylphosphatase: 107029441.
- Acetate <=> Acetyl adenylate. ATP + Acetate <=> Diphosphate + Acetyl adenylate (R00316, EC 6.2.1.1). Catalysed by acetyl-CoA synthetase: 107011100, 107024319; acetate/butyrate---CoA ligase: 107005763, 107006622.
- Acetyl adenylate <=> Acetyl-CoA. Acetyl adenylate + CoA <=> AMP + Acetyl-CoA (R00236, EC 6.2.1.1). Catalysed by acetyl-CoA synthetase: 107011100, 107024319; acetate/butyrate---CoA ligase: 107005763, 107006622.
- Acetyl-CoA => Acetoacetyl-CoA. 2 Acetyl-CoA <=> CoA + Acetoacetyl-CoA (R00238, EC 2.3.1.9). Catalysed by acetyl-CoA C-acetyltransferase: 107015736, 107020929, 107026360.
- Acetyl-CoA => (S)-Malate. (S)-Malate + CoA <=> Acetyl-CoA + H2O + Glyoxylate (R00472, EC 2.3.3.9). Catalysed by malate synthase: 107014498, 107015269, 107015270.
- (S)-Malate <=> Pyruvate. (S)-Malate + NAD+ <=> Pyruvate + CO2 + NADH + H+ (R00214, EC 1.1.1.39). Catalysed by malate dehydrogenase (decarboxylating): 107008018, 107028553.
- Acetyl-CoA => Malonyl-CoA. ATP + Acetyl-CoA + HCO3- <=> ADP + Orthophosphate + Malonyl-CoA (R00742, EC 6.4.1.2). Catalysed by acetyl-CoA carboxylase, biotin carboxylase subunit: 107007097; acetyl-CoA carboxylase carboxyl transferase subunit alpha: 107004153, 107031151; acetyl-CoA carboxylase carboxyl transferase subunit beta: accD (34925940); acetyl-CoA carboxylase biotin carboxyl carrier protein: 107020347, 107021008; acetyl-CoA carboxylase / biotin carboxylase 1: 107006004.
- Acetyl-CoA => alpha-Isopropylmalate. alpha-Isopropylmalate + CoA <=> Acetyl-CoA + 3-Methyl-2-oxobutanoic acid + H2O (R01213, EC 2.3.3.13). Catalysed by 2-isopropylmalate synthase: 107023302, 107026725, 107026726, 107028537, 107032143.
- (R)-Lactate => Pyruvate. (R)-Lactate + 2 Ferricytochrome c <=> Pyruvate + 2 Ferrocytochrome c + 2 H+ (R00197, EC 1.1.2.4). Catalysed by D-lactate dehydrogenase (cytochrome): 107004875.
- Oxaloacetate <=> Phosphoenolpyruvate. ATP + Oxaloacetate <=> ADP + Phosphoenolpyruvate + CO2 (R00341, EC 4.1.1.49). Catalysed by phosphoenolpyruvate carboxykinase (ATP): 107006562, 107006719, 107017757, 107018256.
- Phosphoenolpyruvate => Pyruvate. Nucleoside triphosphate + Pyruvate <=> NDP + Phosphoenolpyruvate (R02320, EC 2.7.1.40). Catalysed by pyruvate kinase: 107002489, 107004573, 107008234, 107008384, 107014535, 107017677, 107023138, 107026752, 107029266, 107031147.
- (S)-Malate <=> Fumarate. (S)-Malate <=> Fumarate + H2O (R01082, EC 4.2.1.2). Catalysed by fumarate hydratase, class II: 107031642.
- (S)-Lactate <=> Pyruvate. (S)-Lactate + NAD+ <=> Pyruvate + NADH + H+ (R00703, EC 1.1.1.27). Catalysed by L-lactate dehydrogenase: 107027161, 107027989.
- Ethanol <=> Acetaldehyde. Ethanol + NADP+ <=> Acetaldehyde + NADPH + H+ (R00746, EC 1.1.1.2). Catalysed by alcohol dehydrogenase (NADP+): 107029195, 107030686.
- Acetaldehyde <=> Acetate. Acetaldehyde + NAD+ + H2O <=> Acetate + NADH + H+ (R00710, EC 1.2.1.3). Catalysed by aldehyde dehydrogenase (NAD+): 107007514, 107008134, 107008790, 107011414, 107011716, 107014538, 107018675, 107023702, 107028772; aldehyde dehydrogenase family 7 member A1: 107014931.
- Ethanol <=> Acetaldehyde. Ethanol + NAD+ <=> Acetaldehyde + NADH + H+ (R00754, EC 1.1.1.1). Catalysed by alcohol dehydrogenase: 107021143, 107026678, 107031985; S-(hydroxymethyl)glutathione dehydrogenase / alcohol dehydrogenase: 107002967, 107005347, 107012913, 107015605, 107017212, 107017227, 107017243, 107031395; alcohol dehydrogenase class-P: 107016240, 107021143, 107021607, 107026678, 107031985.
- (R)-S-Lactoylglutathione => (R)-Lactate. (R)-S-Lactoylglutathione + H2O <=> Glutathione + (R)-Lactate (R01736, EC 3.1.2.6). Catalysed by hydroxyacylglutathione hydrolase: 107023351, 107023616.
- Methylglyoxal => (R)-Lactate. (R)-Lactate <=> Methylglyoxal + H2O (R09796, EC 4.2.1.130). Catalysed by D-lactate dehydratase: 107011681.
- (R)-S-Lactoylglutathione <=> Methylglyoxal. (R)-S-Lactoylglutathione <=> Glutathione + Methylglyoxal (R02530, EC 4.4.1.5). Catalysed by lactoylglutathione lyase: 107002884, 107007358, 107011785, 107028784.

Compounds on the reference map, across all species:
Pyruvate; Acetyl-CoA; Acetate; Oxaloacetate; Succinate; Formate; Thiamin diphosphate; Phosphoenolpyruvate; Malonyl-CoA; Acetaldehyde; Fumarate; (S)-Malate; (S)-Lactate; Acetyl phosphate; (R)-Lactate; Acetoacetyl-CoA; (S)-Lactaldehyde; Ethanol; Methylglyoxal; (R)-Lactaldehyde; (R)-2-Hydroxybutane-1,2,4-tricarboxylate; (R)-2-Ethylmalate; alpha-Isopropylmalate; Acetylenedicarboxylate; (R)-S-Lactoylglutathione; 2-Hydroxyethylenedicarboxylate; 2-(alpha-Hydroxyethyl)thiamine diphosphate; Acetyl adenylate; 2-Propylmalate; Enzyme N6-(lipoyl)lysine; Enzyme N6-(dihydrolipoyl)lysine; [Dihydrolipoyllysine-residue acetyltransferase] S-acetyldihydrolipoyllysine

Modules complete in this genome:
- C4-dicarboxylic acid cycle, NADP - malic enzyme type (M00172)
- CAM (Crassulacean acid metabolism), dark (M00168)
- Pyruvate oxidation, pyruvate => acetyl-CoA (M00307)
- CAM (Crassulacean acid metabolism), light (M00169)

Related pathways:
- Glycolysis / Gluconeogenesis; Citrate cycle (TCA cycle); Fatty acid biosynthesis; Alanine, aspartate and glutamate metabolism; Glycine, serine and threonine metabolism; Valine, leucine and isoleucine biosynthesis; Lysine biosynthesis; Glyoxylate and dicarboxylate metabolism; Propanoate metabolism; Butanoate metabolism; Nicotinate and nicotinamide metabolism
